# RNA biosynthesis > DNA-dependent RNA polymerase (Pol) complexes > Pol I-V shared regulatory components > subunit 11

Organism: Ananas comosus
Source: MapMan bin assignment (PLAZA 5.0)

Genes assigned to this bin (2):
- Aco013602
- LOC109723598 (DNA-directed RNA polymerases II, IV and V subunit 11)

Identifier: 15.1.6.9
Parent bin: RNA biosynthesis > DNA-dependent RNA polymerase (Pol) complexes > Pol I-V shared regulatory components
